Protein modification > phosphorylation > protein serine/threonine phosphatase superfamily > PPM/PP2C Mn/Mg-dependent phosphatase families > clade C phosphatase
Solanum tuberosum, MapMan bin assignment (PLAZA 5.0)

Identifier: 18.4.25.2.3
Parent bin: Protein modification > phosphorylation > protein serine/threonine phosphatase superfamily > PPM/PP2C Mn/Mg-dependent phosphatase families

Genes assigned to this bin (8):
- LOC102580475 (probable protein phosphatase 2C 40)
- LOC102587498 (probable protein phosphatase 2C 4)
- LOC102591363 (protein phosphatase 2C 29-like)
- LOC102594233 (probable protein phosphatase 2C 4)
- LOC102599769 (protein phosphatase 2C 29-like)
- LOC102603401 (probable protein phosphatase 2C 40)
- LOC102605350 (probable protein phosphatase 2C 23)
- PGSC0003DMG400008839
